L-threonine biosynthesis in Paenirhizobium daejeonense

Class: Amino-acid biosynthesis. Proteins placed by automatic annotation (unreviewed entries).

Sub-pathway: L-threonine from L-aspartate
Step 1 of 5: aspartate kinase (EC 2.7.2.4). Genes: G6N76_18015 (A0A6M1S8R1)
  L-aspartate + ATP = 4-phospho-L-aspartate + ADP [RHEA:23776]
Step 2 of 5: aspartate-semialdehyde dehydrogenase (EC 1.2.1.11). Genes: asd (G6N76_16280, A0A6M1S1Q5)
  L-aspartate 4-semialdehyde + phosphate + NADP(+) = 4-phospho-L-aspartate + NADPH + H(+) [RHEA:24284]
Step 4 of 5: homoserine kinase (EC 2.7.1.39). Genes: thrB (G6N76_07355, A0A6M1S2I4)
  L-homoserine + ATP = O-phospho-L-homoserine + ADP + H(+) [RHEA:13985]
Step 5 of 5: threonine synthase (EC 4.2.3.1). Genes: G6N76_05710 (A0A6M1RYX3)
  O-phospho-L-homoserine + H2O = L-threonine + phosphate [RHEA:10840]

Not placed at a step:
Other members. Genes: G6N76_11275 (A0A6M1RRG2)
